Amino acids and related molecules in Carnobacterium iners LMG26642
Subsystem of EMBL GEMs Carnobacterium iners LMG26642, a genome-scale metabolic model of Carnobacterium iners LMG26642. It holds 11 reactions and 6 genes.
The model file names no subsystems; reactions are grouped by the subsystem or pathway that their identifiers have in BiGG, VMH, KEGG or MetaCyc, so a group may be only a fragment of its pathway.

1. Tetrahydrodipicolinate acetyltransferase (APATi), EC 2.3.1.-, 2.3.1.89
   Acetyl-CoA + H2O + 2,3,4,5-Tetrahydrodipicolinate => CoA + N Acetyl L 2 amino 6 oxopimelate  (cytosol)

2. Acetyl L L diaminopimelate aminotransferase (APTA1i)
   L-Glutamate + N Acetyl L 2 amino 6 oxopimelate => 2-Oxoglutarate + N6 Acetyl LL 2 6 diaminopimelate  (cytosol)

3. N6 acetyl LL 2 6 diaminoheptanedioate amidohydrolase (ADPDA)
   H2O + N6 Acetyl LL 2 6 diaminopimelate <=> LL-2,6-Diaminoheptanedioate + Acetate  (cytosol)
   Genes: WP_085558887.1

4. Imidazole glycerol 3 phosphate synthase (IG3PS_1), EC 2.4.2.-, 4.1.3.-, 4.3.2.
   L-Glutamine + 5-[(5-phospho-1-deoxyribulos-1-ylamino)methylideneamino]-1-(5-phosphoribosyl)imidazole-4-carboxamide => 5-Amino-1-(5-Phospho-D-ribosyl)imidazole-4-carboxamide + D-erythro-1-(Imidazol-4-yl)glycerol 3-phosphate + L-Glutamate + 2 H+  (cytosol)
   Genes: WP_085559232.1

5. Histidinol phosphate transaminase (HSTPTr), EC 2.6.1.9
   L-Glutamate + 3-(Imidazol-4-yl)-2-oxopropyl phosphate => 2-Oxoglutarate + H+ + L-Histidinol phosphate  (cytosol)
   Genes: WP_085559229.1

6. Phosphoribosyl AMP cyclohydrolase (PRAMPC_1), EC 3.5.4.19
   H+ + H2O + 1-(5-Phosphoribosyl)-AMP => 1-(5-Phosphoribosyl)-5-[(5-phosphoribosylamino)methylideneamino]imidazole-4-carboxamide  (cytosol)
   Genes: WP_085559233.1

7. 5 deoxyribos 5 ylhomocysteinase (RHCYS), EC 4.4.1.21
   H2O + S-Ribosyl-L-homocysteine => L-Homocysteine + D-Ribose  (cytosol)

8. L methionine R oxide reductase  trdrd (METSR_R1)
   Reduced thioredoxin + L methionine R oxide => H2O + L-Methionine + Oxidized thioredoxin  (cytosol)
   Genes: WP_085560371.1

9. L methionine R oxide  H2O2 (METSR_R2)
   Hydrogen peroxide + L-Methionine => H2O + L methionine R oxide  (cytosol)
   Genes: WP_085560371.1

10. L methionine S oxide reductase  H2O2 (METSR_S2)
   Hydrogen peroxide + L-Methionine => H2O + L Methionine S oxide  (cytosol)
   Genes: WP_085558962.1

11. L methionine S oxide reductase  trdrd (METSR_S1), EC 1.8.4.13, 1.8.4.14
   Reduced thioredoxin + L Methionine S oxide => H2O + L-Methionine + Oxidized thioredoxin  (cytosol)
   Genes: WP_085558962.1